DUMP biosynthesis in Naegleria gruberi

Class: Pyrimidine metabolism. Proteins placed by automatic annotation (unreviewed entries).

Sub-pathway: dUMP from dCTP (dUTP route)
Step 2 of 2: dUTP diphosphatase (EC 3.6.1.23). Genes: NAEGRDRAFT_69330 (D2VKB0)
  dUTP + H2O = dUMP + diphosphate + H(+) [RHEA:10248]
